Fatty acid degradation - Bradyrhizobium sediminis
KEGG pathway bsei00071
Organism: Bradyrhizobium sediminis (Prokaryotes > Bacteria > Alphaproteobacteria > Bradyrhizobium)
Derived from the reference map by orthology, which does not show that the pathway is active here.
Only part of this genome's gene assignments is listed here.
Class: Metabolism > Lipid metabolism

[beta-Oxidation (module M00087, complete in this genome)]
Step 1: Palmitoyl-CoA => trans-Hexadec-2-enoyl-CoA. Palmitoyl-CoA + FAD <=> trans-Hexadec-2-enoyl-CoA + FADH2 (R01279, EC 1.3.8.7). Catalysed by acyl-CoA dehydrogenase: KMZ68_24980.
Step 2: trans-Hexadec-2-enoyl-CoA <=> (S)-3-Hydroxyhexadecanoyl-CoA. (S)-3-Hydroxyhexadecanoyl-CoA <=> trans-Hexadec-2-enoyl-CoA + H2O (R04738, EC 4.2.1.17). Catalysed by enoyl-CoA hydratase: KMZ68_09895.
Step 3: (S)-3-Hydroxyhexadecanoyl-CoA <=> 3-Oxopalmitoyl-CoA. Reaction R04737.
Step 4: 3-Oxopalmitoyl-CoA <=> Tetradecanoyl-CoA + Acetyl-CoA. Reaction R03991.
Step 5: Tetradecanoyl-CoA => trans-Tetradec-2-enoyl-CoA. Tetradecanoyl-CoA + FAD <=> trans-Tetradec-2-enoyl-CoA + FADH2 (R03990, EC 1.3.8.7). Catalysed by acyl-CoA dehydrogenase: KMZ68_24980.
Step 6: trans-Tetradec-2-enoyl-CoA <=> (S)-3-Hydroxytetradecanoyl-CoA. (S)-3-Hydroxytetradecanoyl-CoA <=> trans-Tetradec-2-enoyl-CoA + H2O (R04740, EC 4.2.1.17). Catalysed by enoyl-CoA hydratase: KMZ68_09895.
Step 7: (S)-3-Hydroxytetradecanoyl-CoA <=> 3-Oxotetradecanoyl-CoA. Reaction R04739.
Step 8: 3-Oxotetradecanoyl-CoA <=> Lauroyl-CoA + Acetyl-CoA. Reaction R03858.
Step 9: Lauroyl-CoA => 2-trans-Dodecenoyl-CoA. Lauroyl-CoA + FAD <=> 2-trans-Dodecenoyl-CoA + FADH2 (R03857, EC 1.3.8.7). Catalysed by acyl-CoA dehydrogenase: KMZ68_24980.
Step 10: 2-trans-Dodecenoyl-CoA <=> (S)-3-Hydroxydodecanoyl-CoA. (S)-3-Hydroxydodecanoyl-CoA <=> 2-trans-Dodecenoyl-CoA + H2O (R04170, EC 4.2.1.17). Catalysed by enoyl-CoA hydratase: KMZ68_09895.
Step 11: (S)-3-Hydroxydodecanoyl-CoA <=> 3-Oxododecanoyl-CoA. Reaction R04741.
Step 12: 3-Oxododecanoyl-CoA <=> Decanoyl-CoA + Acetyl-CoA. Reaction R04742.
Step 13: Decanoyl-CoA => trans-Dec-2-enoyl-CoA. Decanoyl-CoA + FAD <=> trans-Dec-2-enoyl-CoA + FADH2 (R04754, EC 1.3.8.7). Catalysed by acyl-CoA dehydrogenase: KMZ68_24980.
Step 14: trans-Dec-2-enoyl-CoA <=> (S)-Hydroxydecanoyl-CoA. (S)-Hydroxydecanoyl-CoA <=> trans-Dec-2-enoyl-CoA + H2O (R04744, EC 4.2.1.17). Catalysed by enoyl-CoA hydratase: KMZ68_09895.
Step 15: (S)-Hydroxydecanoyl-CoA <=> 3-Oxodecanoyl-CoA. Reaction R04743.
Step 16: 3-Oxodecanoyl-CoA <=> Octanoyl-CoA + Acetyl-CoA. Reaction R03778.
Step 17: Octanoyl-CoA => trans-Oct-2-enoyl-CoA. Octanoyl-CoA + FAD <=> trans-Oct-2-enoyl-CoA + FADH2 (R03777, EC 1.3.8.7). Catalysed by acyl-CoA dehydrogenase: KMZ68_24980.
Step 18: trans-Oct-2-enoyl-CoA <=> (S)-3-Hydroxyoctanoyl-CoA. (S)-3-Hydroxyoctanoyl-CoA <=> trans-Oct-2-enoyl-CoA + H2O (R04746, EC 4.2.1.17). Catalysed by enoyl-CoA hydratase: KMZ68_09895.
Step 19: (S)-3-Hydroxyoctanoyl-CoA <=> 3-Oxooctanoyl-CoA. Reaction R04745.
Step 20: 3-Oxooctanoyl-CoA <=> Hexanoyl-CoA + Acetyl-CoA. Reaction R04747.
Step 21: Hexanoyl-CoA => trans-Hex-2-enoyl-CoA. Hexanoyl-CoA + FAD <=> trans-Hex-2-enoyl-CoA + FADH2 (R04751, EC 1.3.8.7). Catalysed by acyl-CoA dehydrogenase: KMZ68_24980.
Step 22: trans-Hex-2-enoyl-CoA <=> (S)-Hydroxyhexanoyl-CoA. (S)-Hydroxyhexanoyl-CoA <=> trans-Hex-2-enoyl-CoA + H2O (R04749, EC 4.2.1.17). Catalysed by enoyl-CoA hydratase: KMZ68_09895.
Step 23: (S)-Hydroxyhexanoyl-CoA <=> 3-Oxohexanoyl-CoA. Reaction R04748.
Step 24: 3-Oxohexanoyl-CoA <=> Butanoyl-CoA + Acetyl-CoA. Acetyl-CoA + Butanoyl-CoA <=> CoA + 3-Oxohexanoyl-CoA (R01177, EC 2.3.1.9). Catalysed by acetyl-CoA C-acetyltransferase: KMZ68_03835, KMZ68_07270, KMZ68_09480, KMZ68_11260, KMZ68_11330, KMZ68_16380, KMZ68_19365, KMZ68_22200, KMZ68_23945, KMZ68_25280.
Step 25: Butanoyl-CoA => Crotonoyl-CoA. Butanoyl-CoA + FAD <=> FADH2 + Crotonoyl-CoA (R01175, EC 1.3.8.7). Catalysed by acyl-CoA dehydrogenase: KMZ68_24980.
Step 26: Crotonoyl-CoA <=> (S)-3-Hydroxybutanoyl-CoA. (S)-3-Hydroxybutanoyl-CoA <=> Crotonoyl-CoA + H2O (R03026, EC 4.2.1.17). Catalysed by enoyl-CoA hydratase: KMZ68_09895.
Step 27: (S)-3-Hydroxybutanoyl-CoA <=> Acetoacetyl-CoA. Reaction R01975.
Step 28: Acetoacetyl-CoA <=> Acetyl-CoA. 2 Acetyl-CoA <=> CoA + Acetoacetyl-CoA (R00238, EC 2.3.1.9). Catalysed by acetyl-CoA C-acetyltransferase: KMZ68_03835, KMZ68_07270, KMZ68_09480, KMZ68_11260, KMZ68_11330, KMZ68_16380, KMZ68_19365, KMZ68_22200, KMZ68_23945, KMZ68_25280.

[Further reactions]
Hexadecanoic acid <=> Palmitoyl-CoA. ATP + Hexadecanoic acid + CoA <=> AMP + Palmitoyl-CoA + Diphosphate (R01280, EC 6.2.1.3). Catalysed by long-chain-fatty-acid---CoA ligase: KMZ68_02875, KMZ68_02985, KMZ68_04315, KMZ68_04520, KMZ68_07290, KMZ68_09545, KMZ68_11265, KMZ68_16330, KMZ68_18870, pimA (KMZ68_23670), KMZ68_24165.
Primary alcohol <=> Aldehyde. Primary alcohol + NAD+ <=> Aldehyde + NADH + H+ (R00623, EC 1.1.1.1). Catalysed by alcohol dehydrogenase: KMZ68_08840, KMZ68_16845; S-(hydroxymethyl)glutathione dehydrogenase / alcohol dehydrogenase: KMZ68_16275, KMZ68_23975; alcohol dehydrogenase, propanol-preferring: KMZ68_08840, KMZ68_12010, KMZ68_19335.
Aldehyde <=> Fatty acid. Aldehyde + NAD+ + H2O <=> Fatty acid + NADH + H+ (R00631, EC 1.2.1.3). Catalysed by aldehyde dehydrogenase (NAD+): KMZ68_09055.
Oxidized rubredoxin => Reduced rubredoxin. 2 Reduced rubredoxin + NAD+ + H+ <=> 2 Oxidized rubredoxin + NADH (R02000, EC 1.18.1.3). Catalysed by 3-phenylpropionate/trans-cinnamate dioxygenase ferredoxin reductase component: KMZ68_09085.

[Modules complete in this genome]
beta-Oxidation, acyl-CoA synthesis (M00086)
beta-Oxidation (M00087)
